Organism: Caldicellulosiruptor kronotskyensis 2002. Proteins placed by automatic annotation (unreviewed entries).

Sub-pathway: D-glyceraldehyde 3-phosphate and glycerone phosphate from D-tagatose 6-phosphate
Step 1 of 2: tagatose-6-phosphate kinase (EC 2.7.1.144). Genes: Calkro_2423 (E4SHL4)
  D-tagatofuranose 6-phosphate + ATP = D-tagatofuranose 1,6-bisphosphate + ADP + H(+) [RHEA:12420]

Pathway: D-tagatose 6-phosphate degradation (carbohydrate metabolism) in Caldicellulosiruptor kronotskyensis 2002.
